Pathway: Polyketide sugar unit biosynthesis - Lysinibacillus irui
KEGG pathway liu00523
Organism: Lysinibacillus irui (Prokaryotes > Bacteria > Bacilli > Lysinibacillus)
Genes are placed on KEGG's reference pathway by orthology. The organism may not use every step.
Only part of this genome's gene assignments is listed here.
Class: Metabolism > Metabolism of terpenoids and polyketides

dTDP-L-Rha biosynthesis, Glc-1P => dTDP-L-Rha (module M00793, partly present):
1) D-Glucose 1-phosphate => dTDP-glucose. dTTP + D-Glucose 1-phosphate <=> Diphosphate + dTDP-glucose (R02328, EC 2.7.7.24). Catalysed by glucose-1-phosphate thymidylyltransferase: rfbA (OU989_02970).
2) dTDP-glucose => dTDP-4-oxo-6-deoxy-D-glucose. dTDP-glucose <=> dTDP-4-oxo-6-deoxy-D-glucose + H2O (R06513, EC 4.2.1.46). Catalysed by dTDP-glucose 4,6-dehydratase: rfbB (OU989_02980).
3) dTDP-4-oxo-6-deoxy-D-glucose => dTDP-4-dehydro-beta-L-rhamnose. Reaction R06514.
4) dTDP-4-dehydro-beta-L-rhamnose => dTDP-L-rhamnose. dTDP-L-rhamnose + NADP+ <=> dTDP-4-dehydro-beta-L-rhamnose + NADPH + H+ (R02777, EC 1.1.1.133). Catalysed by dTDP-4-dehydrorhamnose reductase: OU989_13610.
